KBase model GCF_001605965.1: Reactions with no subsystem (part 1 of 2)
Organism: Pseudomonas koreensis
240 reactions and 228 genes.

reaction | equation | compartment | EC | gene rule | PMID
rxn05250_c0: FACOAL160(ISO) | ATP + CoA + fa6 => PPi + AMP + fa6coa | cytosol | 6.2.1.3 | AYO71_RS23040 and AYO71_RS11560 and AYO71_RS15265 and AYO71_RS23715 and AYO71_RS21515 and AYO71_RS23710 | -
rxn10219_c0: isohexadecanoyl-1-acylglycerol-3-phosphate O-acyltransferase | fa6coa + 1-isohexadecanoyl-sn-glycerol 3-phosphate => CoA + H+ + 1,2-diisohexadecanoyl-sn-glycerol 3-phosphate | cytosol | 2.3.1.51 | AYO71_RS09185 and AYO71_RS11635 and AYO71_RS02985 | -
rxn10225_c0: isohexadecanoyl-phosphatidate cytidylyltransferase | CTP + 1,2-diisohexadecanoyl-sn-glycerol 3-phosphate <=> PPi + H+ + CDP-1,2-diisohexadecanoylglycerol | cytosol | 2.7.7.41 | AYO71_RS08270 | -
rxn10231_c0: isohexadecanoyl-CDPdiacylglycerol-serine O-phosphatidyltransferase | L-Serine + CDP-1,2-diisohexadecanoylglycerol => CMP + 2 H+ + Diisohexadecanoylphosphatidylserine | cytosol | 2.7.8.8 | AYO71_RS25825 and AYO71_RS16345 | -
rxn10237_c0: isohexadecanoyl-phosphatidylserine decarboxylase | 2 H+ + Diisohexadecanoylphosphatidylserine <=> CO2 + Diisohexadecanoylphosphatidylethanolamine | cytosol | 4.1.1.65 | AYO71_RS05300 | -
rxn10264_c0: isohexadecanoyl-CDPdiacylglycerol:sn-glycerol-3-phosphate 3-phosphatidyltransferase | Glycerol-3-phosphate + CDP-1,2-diisohexadecanoylglycerol <=> CMP + Diisohexadecanoylphosphatidylglycerophosphate | cytosol | 2.7.8.5 | AYO71_RS15095 | -
rxn10270_c0: isohexadecanoyl-Phosphatidylglycerophosphate phosphohydrolase | H2O + Diisohexadecanoylphosphatidylglycerophosphate => Phosphate + H+ + Diisohexadecanoylphosphatidylglycerol | cytosol | 3.1.3.27 | AYO71_RS26930 | -
rxn10342_c0: isohexadecanoyl-cardiolipin synthase | 2 Diisohexadecanoylphosphatidylglycerol <=> Glycerol + Isohexadecanoylcardiolipin (B. subtilis) | cytosol | - | AYO71_RS00280 and AYO71_RS09215 and AYO71_RS27045 and AYO71_RS00945 | -
rxn10336_c0: stearoyl-cardiolipin synthase | 2 Phosphatidylglycerol dioctadecanoyl <=> Glycerol + Stearoylcardiolipin (B. subtilis) | cytosol | - | AYO71_RS00280 and AYO71_RS09215 and AYO71_RS27045 and AYO71_RS00945 | -
rxn10337_c0: isoheptadecanoyl-cardiolipin synthase | 2 Diisoheptadecanoylphosphatidylglycerol <=> Glycerol + Isoheptadecanoylcardiolipin (B. subtilis) | cytosol | - | AYO71_RS00280 and AYO71_RS09215 and AYO71_RS27045 and AYO71_RS00945 | -
rxn10338_c0: anteisoheptadecanoyl-cardiolipin synthase | 2 Dianteisoheptadecanoylphosphatidylglycerol <=> Glycerol + Anteisoheptadecanoylcardiolipin (B. subtilis) | cytosol | - | AYO71_RS00280 and AYO71_RS09215 and AYO71_RS27045 and AYO71_RS00945 | -
rxn10335_c0: myristoyl-cardiolipin synthase | 2 Phosphatidylglycerol ditetradecanoyl <=> Glycerol + Myristoylcardiolipin (B. subtilis) | cytosol | - | AYO71_RS00280 and AYO71_RS09215 and AYO71_RS27045 and AYO71_RS00945 | -
rxn10340_c0: isopentadecanoyl-cardiolipin synthase | 2 Diisopentadecanoylphosphatidylglycerol <=> Glycerol + Isopentadecanoylcardiolipin (B. subtilis) | cytosol | - | AYO71_RS00280 and AYO71_RS09215 and AYO71_RS27045 and AYO71_RS00945 | -
rxn10334_c0: palmitoyl-cardiolipin synthase | 2 Phosphatidylglycerol dihexadecanoyl <=> Glycerol + Palmitoylcardiolipin (B. subtilis) | cytosol | - | AYO71_RS00280 and AYO71_RS09215 and AYO71_RS27045 and AYO71_RS00945 | -
rxn10339_c0: isotetradecanoyl-cardiolipin synthase | 2 Diisotetradecanoylphosphatidylglycerol <=> Glycerol + Isotetradecanoylcardiolipin (B. subtilis) | cytosol | - | AYO71_RS00280 and AYO71_RS09215 and AYO71_RS27045 and AYO71_RS00945 | -
rxn10341_c0: anteisopentadecanoyl-cardiolipin synthase | 2 Dianteisopentadecanoylphosphatidylglycerol <=> Glycerol + Anteisopentadecanoylcardiolipin (B. subtilis) | cytosol | - | AYO71_RS00280 and AYO71_RS09215 and AYO71_RS27045 and AYO71_RS00945 | -
bio1_biomass: GramNegativeBiomass auto biomass | 35.5403 H2O + 40.1102 ATP + 0.00309647 NAD + 0.00309647 NADP + 0.00309647 CoA + 0.00309647 FAD + 0.00309647 Pyridoxal phosphate + 0.00309647 S-Adenosyl-L-methionine + 0.219088 L-Glutamate + 0.00309647 Heme + 0.00309647 Mn2+ + 0.50987 Glycine + 0.00309647 Zn2+ + 0.427934 L-Alanine + 0.135407 GTP + 0.285438 L-Lysine + 0.200831 L-Aspartate + 0.00309647 GSH + 0.00309647 Sulfate + 0.246697 L-Arginine + 0.0841036 CTP + 0.219088 L-Glutamine + 0.179456 L-Serine + 0.00309647 TPP + 0.00309647 Cu2+ + 0.127801 L-Methionine + 0.0908319 UTP + 0.00309647 Ca2+ + 0.0472019 L-Tryptophan + 0.154519 L-Phenylalanine + 0.120677 L-Tyrosine + 0.0761465 L-Cysteine + 0.00309647 Tetrahydrofolate + 0.00309647 Cl- + 0.375389 L-Leucine + 0.0129434 dATP + 0.00309647 Putrescine + 0.0792636 L-Histidine + 0.184355 L-Proline + 0.200831 L-Asparagine + 0.00309647 Co2+ + 0.352233 L-Valine + 0.211073 L-Threonine + 0.00309647 Calomide + 0.00309647 10-Formyltetrahydrofolate + 0.00309647 K+ + 0.00309647 Riboflavin + 0.0190947 dGTP + 0.00309647 Mg + 0.00309647 Spermidine + 0.241799 L-Isoleucine + 0.00309647 5-Methyltetrahydrofolate + 0.0190947 dCTP + 0.0129434 TTP + 0.00309647 Siroheme + 0.0250106 Bactoprenyl diphosphate + 0.00309647 Fe2+ + 0.00309647 fe3 + 0.00309647 ACP + 0.00309647 2-Demethylmenaquinone 8 + 0.0250106 core oligosaccharide lipid A + 0.00309647 Menaquinone 8 + 0.010648 phosphatidylethanolamine dioctadecanoyl + 0.010648 Phosphatidylglycerol dioctadecanoyl + 0.00309647 Ubiquinone-8 + 0.0250106 Peptidoglycan polymer (n subunits) + 0.010648 Diisoheptadecanoylphosphatidylethanolamine + 0.010648 Dianteisoheptadecanoylphosphatidylethanolamine + 0.010648 Diisoheptadecanoylphosphatidylglycerol + 0.010648 Dianteisoheptadecanoylphosphatidylglycerol + 0.010648 Stearoylcardiolipin (B. subtilis) + 0.010648 Isoheptadecanoylcardiolipin (B. subtilis) + 0.010648 Anteisoheptadecanoylcardiolipin (B. subtilis) + Protein biosynthesis + DNA replication + RNA transcription => 40 ADP + 39.9969 Phosphate + 0.484594 PPi + 40 H+ + 0.00309647 Dimethylbenzimidazole + 0.00309647 Cobinamide + Biomass + 0.00309647 apo-ACP + 0.0250106 Peptidoglycan polymer (n-1 subunits) | cytosol | - | - | -
rxn10199_c0: Peptidoglycan subunit synthesis | Undecaprenyl-diphospho-N-acetylmuramoyl--N-acetylglucosamine-L-ala-D-glu-meso-2-6-diaminopimeloyl-D-ala-D-ala + Peptidoglycan polymer (n-1 subunits) <=> Bactoprenyl diphosphate + Peptidoglycan polymer (n subunits) | cytosol | - | AYO71_RS25860 and AYO71_RS04775 | -
rxn10258_c0: isohexadecanoyl-Diacylglycerol kinase | ATP + 1,2-Diisohexadecanoyl-sn-glycerol <=> ADP + 1,2-diisohexadecanoyl-sn-glycerol 3-phosphate | cytosol | 2.7.1.107 | AYO71_RS08640 | -
rxn10210_c0: isohexadecanoyl-glycerol-3-phosphate O-acyltransferase | Glycerol-3-phosphate + fa6coa => CoA + 1-isohexadecanoyl-sn-glycerol 3-phosphate | cytosol | 2.3.1.15 | AYO71_RS08170 or (AYO71_RS22790 and AYO71_RS27620) | -
rxn05456_c0: 14-methyl-pentadecanoyl-ACP:[acyl-carrier-protein] transferase | CoA + 2 H+ + 14-methyl-pentadecanoyl-ACP <=> fa6coa + ACP | cytosol | 2.3.1.0 | AYO71_RS02050 and AYO71_RS22785 | -
rxn05457_c0: [Acyl-carrier-protein] acetyltransferase | CoA + Myristoyl-ACP <=> Myristoyl-CoA + ACP | cytosol | - | AYO71_RS02050 and AYO71_RS22785 | -
rxn10203_c0: myristoyl-glycerol-3-phosphate O-acyltransferase | Glycerol-3-phosphate + Myristoyl-CoA => CoA + 1-tetradecanoyl-sn-glycerol 3-phosphate | cytosol | 2.3.1.15 | AYO71_RS08170 or (AYO71_RS22790 and AYO71_RS27620) | -
rxn10212_c0: myristoyl-1-acylglycerol-3-phosphate O-acyltransferase | H+ + Myristoyl-CoA + 1-tetradecanoyl-sn-glycerol 3-phosphate => CoA + 1,2-ditetradecanoyl-sn-glycerol 3-phosphate | cytosol | 2.3.1.51 | AYO71_RS09185 and AYO71_RS11635 and AYO71_RS02985 | -
rxn05459_c0: stearyl-ACP:[acyl-carrier-protein] transferase | CoA + H+ + Octodecanoyl-ACP <=> strcoa + ACP | cytosol | 2.3.1.3 | AYO71_RS02050 and AYO71_RS22785 | -
rxn10213_c0: stearoyl-1-acylglycerol-3-phosphate O-acyltransferase | H+ + strcoa + 1-octadecanoyl-sn-glycerol 3-phosphate => CoA + 1,2-dioctadecanoyl-sn-glycerol 3-phosphate | cytosol | 2.3.1.51 | AYO71_RS09185 and AYO71_RS11635 and AYO71_RS02985 | -
rxn05453_c0: 13-methyl-tetra-decanoyl-ACP:[acyl-carrier-protein] transferase | CoA + 2 H+ + 13-methyl-tetra-decanoyl-ACP <=> fa3coa + ACP | cytosol | 2.3.1.0 | AYO71_RS02050 and AYO71_RS22785 | -
rxn10208_c0: isopentadecanoyl-glycerol-3-phosphate O-acyltransferase | Glycerol-3-phosphate + fa3coa => CoA + 1-isopentadecanoyl-sn-glycerol 3-phosphate | cytosol | 2.3.1.15 | AYO71_RS08170 or (AYO71_RS22790 and AYO71_RS27620) | -
rxn10217_c0: isopentadecanoyl-1-acylglycerol-3-phosphate O-acyltransferase | fa3coa + 1-isopentadecanoyl-sn-glycerol 3-phosphate => CoA + H+ + 1,2-diisopentadecanoyl-sn-glycerol 3-phosphate | cytosol | 2.3.1.51 | AYO71_RS09185 and AYO71_RS11635 and AYO71_RS02985 | -
rxn10256_c0: isopentadecanoyl-Diacylglycerol kinase | ATP + 1,2-Diisopentadecanoyl-sn-glycerol <=> ADP + 1,2-diisopentadecanoyl-sn-glycerol 3-phosphate | cytosol | 2.7.1.107 | AYO71_RS08640 | -
rxn10223_c0: isopentadecanoyl-phosphatidate cytidylyltransferase | CTP + 1,2-diisopentadecanoyl-sn-glycerol 3-phosphate <=> PPi + H+ + CDP-1,2-diisopentadecanoylglycerol | cytosol | 2.7.7.41 | AYO71_RS08270 | -
rxn10262_c0: isopentadecanoyl-CDPdiacylglycerol:sn-glycerol-3-phosphate 3-phosphatidyltransferase | Glycerol-3-phosphate + CDP-1,2-diisopentadecanoylglycerol <=> CMP + Diisopentadecanoylphosphatidylglycerophosphate | cytosol | 2.7.8.5 | AYO71_RS15095 | -
rxn10268_c0: isopentadecanoyl-Phosphatidylglycerophosphate phosphohydrolase | H2O + Diisopentadecanoylphosphatidylglycerophosphate => Phosphate + H+ + Diisopentadecanoylphosphatidylglycerol | cytosol | 3.1.3.27 | AYO71_RS26930 | -
rxn10229_c0: isopentadecanoyl-CDPdiacylglycerol-serine O-phosphatidyltransferase | L-Serine + CDP-1,2-diisopentadecanoylglycerol => CMP + 2 H+ + Diisopentadecanoylphosphatidylserine | cytosol | 2.7.8.8 | AYO71_RS25825 and AYO71_RS16345 | -
rxn10235_c0: isopentadecanoyl-phosphatidylserine decarboxylase | 2 H+ + Diisopentadecanoylphosphatidylserine <=> CO2 + Diisopentadecanoylphosphatidylethanolamine | cytosol | 4.1.1.65 | AYO71_RS05300 | -
rxn05358_c0: 2-methylbutanoyl-CoA:[acyl-carrier-protein] transferase | 2-Methylbutyryl-CoA + ACP <=> CoA + H+ + 2-methylbutyryl-ACP | cytosol | 2.3.1.0 | AYO71_RS02050 and AYO71_RS22785 | -
rxn05359_c0: 4-methyl-3-oxo-hexanoyl-ACP:malonyl-[acyl-carrier-protein] C-acyltransferase (decarboxylating) | Malonyl-acyl-carrierprotein- + 2-methylbutyryl-ACP => CO2 + ACP + 4-methyl-3-oxo-hexanoyl-ACP | cytosol | 2.3.1.0 | AYO71_RS09745 and AYO71_RS22770 and AYO71_RS22250 and AYO71_RS10515 | -
rxn05408_c0: 2-methylpropionyl-CoA:[acyl-carrier-protein] transferase | Isobutyryl-CoA + ACP <=> CoA + H+ + isobutyryl-ACP | cytosol | 2.3.1.0 | AYO71_RS02050 and AYO71_RS22785 | -
rxn05409_c0: 2-methylpropionyl-ACP:malonyl-[acyl-carrier-protein] C-acyltransferase (decarboxylating) | Malonyl-acyl-carrierprotein- + isobutyryl-ACP => CO2 + ACP + 4-methyl-3-oxo-pentanoyl-ACP | cytosol | 2.3.1.0 | AYO71_RS22250 and AYO71_RS22770 and AYO71_RS09745 and AYO71_RS10515 | -
rxn05452_c0: 14-methyl-hexa-decanoyl-ACP:[acyl-carrier-protein] transferase | CoA + 2 H+ + 14-methyl-hexa-decanoyl-ACP <=> fa12coa + ACP | cytosol | 2.3.1.0 | AYO71_RS02050 and AYO71_RS22785 | -
rxn10215_c0: anteisoheptadecanoyl-1-acylglycerol-3-phosphate O-acyltransferase | fa12coa + 1-anteisoheptadecanoyl-sn-glycerol 3-phosphate => CoA + H+ + 1,2-dianteisoheptadecanoyl-sn-glycerol 3-phosphate | cytosol | 2.3.1.51 | AYO71_RS09185 and AYO71_RS11635 and AYO71_RS02985 | -
rxn10254_c0: anteisoheptadecanoyl-Diacylglycerol kinase | ATP + 1,2-Dianteisoheptadecanoyl-sn-glycerol <=> ADP + 1,2-dianteisoheptadecanoyl-sn-glycerol 3-phosphate | cytosol | 2.7.1.107 | AYO71_RS08640 | -
rxn10221_c0: anteisoheptadecanoyl-phosphatidate cytidylyltransferase | CTP + 1,2-dianteisoheptadecanoyl-sn-glycerol 3-phosphate <=> PPi + H+ + CDP-1,2-dianteisoheptadecanoylglycerol | cytosol | 2.7.7.41 | AYO71_RS08270 | -
rxn10227_c0: anteisoheptadecanoyl-CDPdiacylglycerol-serine O-phosphatidyltransferase | L-Serine + CDP-1,2-dianteisoheptadecanoylglycerol => CMP + 2 H+ + Dianteisoheptadecanoylphosphatidylserine | cytosol | 2.7.8.8 | AYO71_RS25825 and AYO71_RS16345 | -
rxn10233_c0: anteisoheptadecanoyl-phosphatidylserine decarboxylase | 2 H+ + Dianteisoheptadecanoylphosphatidylserine <=> CO2 + Dianteisoheptadecanoylphosphatidylethanolamine | cytosol | 4.1.1.65 | AYO71_RS05300 | -
rxn10260_c0: anteisoheptadecanoyl-CDPdiacylglycerol:sn-glycerol-3-phosphate 3-phosphatidyltransferase | Glycerol-3-phosphate + CDP-1,2-dianteisoheptadecanoylglycerol <=> CMP + Dianteisoheptadecanoylphosphatidylglycerophosphate | cytosol | 2.7.8.5 | AYO71_RS15095 | -
rxn10266_c0: anteisoheptadecanoyl-Phosphatidylglycerophosphate phosphohydrolase | H2O + Dianteisoheptadecanoylphosphatidylglycerophosphate => Phosphate + H+ + Dianteisoheptadecanoylphosphatidylglycerol | cytosol | 3.1.3.27 | AYO71_RS26930 | -
rxn10206_c0: anteisoheptadecanoyl-glycerol-3-phosphate O-acyltransferase | Glycerol-3-phosphate + fa12coa => CoA + 1-anteisoheptadecanoyl-sn-glycerol 3-phosphate | cytosol | 2.3.1.15 | AYO71_RS08170 or (AYO71_RS22790 and AYO71_RS27620) | -
rxn05451_c0: 12-methyl-tetra-decanoyl-ACP:[acyl-carrier-protein] transferase | CoA + 2 H+ + 12-methyl-tetra-decanoyl-ACP <=> fa4coa + ACP | cytosol | 2.3.1.0 | AYO71_RS02050 and AYO71_RS22785 | -
rxn10209_c0: anteisopentadecanoyl-glycerol-3-phosphate O-acyltransferase | Glycerol-3-phosphate + fa4coa => CoA + 1-anteisopentadecanoyl-sn-glycerol 3-phosphate | cytosol | 2.3.1.15 | AYO71_RS08170 or (AYO71_RS22790 and AYO71_RS27620) | -
rxn10218_c0: anteisopentadecanoyl-1-acylglycerol-3-phosphate O-acyltransferase | fa4coa + 1-anteisopentadecanoyl-sn-glycerol 3-phosphate => CoA + H+ + 1,2-dianteisopentadecanoyl-sn-glycerol 3-phosphate | cytosol | 2.3.1.51 | AYO71_RS09185 and AYO71_RS11635 and AYO71_RS02985 | -
rxn10224_c0: anteisopentadecanoyl-phosphatidate cytidylyltransferase | CTP + 1,2-dianteisopentadecanoyl-sn-glycerol 3-phosphate <=> PPi + H+ + CDP-1,2-dianteisopentadecanoylglycerol | cytosol | 2.7.7.41 | AYO71_RS08270 | -
rxn10230_c0: anteisopentadecanoyl-CDPdiacylglycerol-serine O-phosphatidyltransferase | L-Serine + CDP-1,2-dianteisopentadecanoylglycerol => CMP + 2 H+ + Dianteisopentadecanoylphosphatidylserine | cytosol | 2.7.8.8 | AYO71_RS25825 and AYO71_RS16345 | -
rxn10236_c0: anteisopentadecanoyl-phosphatidylserine decarboxylase | 2 H+ + Dianteisopentadecanoylphosphatidylserine <=> CO2 + Dianteisopentadecanoylphosphatidylethanolamine | cytosol | 4.1.1.65 | AYO71_RS05300 | -
rxn10263_c0: anteisopentadecanoyl-CDPdiacylglycerol:sn-glycerol-3-phosphate 3-phosphatidyltransferase | Glycerol-3-phosphate + CDP-1,2-dianteisopentadecanoylglycerol <=> CMP + Dianteisopentadecanoylphosphatidylglycerophosphate | cytosol | 2.7.8.5 | AYO71_RS15095 | -
rxn10269_c0: anteisopentadecanoyl-Phosphatidylglycerophosphate phosphohydrolase | H2O + Dianteisopentadecanoylphosphatidylglycerophosphate => Phosphate + H+ + Dianteisopentadecanoylphosphatidylglycerol | cytosol | 3.1.3.27 | AYO71_RS26930 | -
rxn10257_c0: anteisopentadecanoyl-Diacylglycerol kinase | ATP + 1,2-Dianteisopentadecanoyl-sn-glycerol <=> ADP + 1,2-dianteisopentadecanoyl-sn-glycerol 3-phosphate | cytosol | 2.7.1.107 | AYO71_RS08640 | -
rxn05455_c0: 12-methyl-tridecanoyl-ACP:[acyl-carrier-protein] transferase | CoA + 2 H+ + 12-methyl-tridecanoyl-ACP <=> fa1coa + ACP | cytosol | 2.3.1.0 | AYO71_RS02050 and AYO71_RS22785 | -
rxn10216_c0: isotetradecanoyl-1-acylglycerol-3-phosphate O-acyltransferase | fa1coa + 1-isotetradecanoyl-sn-glycerol 3-phosphate => CoA + H+ + 1,2-diisotetradecanoyl-sn-glycerol 3-phosphate | cytosol | 2.3.1.51 | AYO71_RS09185 and AYO71_RS11635 and AYO71_RS02985 | -
rxn10222_c0: isotetradecanoyl-phosphatidate cytidylyltransferase | CTP + 1,2-diisotetradecanoyl-sn-glycerol 3-phosphate <=> PPi + H+ + CDP-1,2-diisotetradecanoylglycerol | cytosol | 2.7.7.41 | AYO71_RS08270 | -
rxn10228_c0: isotetradecanoyl-CDPdiacylglycerol-serine O-phosphatidyltransferase | L-Serine + CDP-1,2-diisotetradecanoylglycerol => CMP + 2 H+ + Diisotetradecanoylphosphatidylserine | cytosol | 2.7.8.8 | AYO71_RS25825 and AYO71_RS16345 | -
rxn10234_c0: isotetradecanoyl-phosphatidylserine decarboxylase | 2 H+ + Diisotetradecanoylphosphatidylserine <=> CO2 + Diisotetradecanoylphosphatidylethanolamine | cytosol | 4.1.1.65 | AYO71_RS05300 | -
rxn10261_c0: isotetradecanoyl-CDPdiacylglycerol:sn-glycerol-3-phosphate 3-phosphatidyltransferase | Glycerol-3-phosphate + CDP-1,2-diisotetradecanoylglycerol <=> CMP + Diisotetradecanoylphosphatidylglycerophosphate | cytosol | 2.7.8.5 | AYO71_RS15095 | -
rxn10267_c0: isotetradecanoyl-Phosphatidylglycerophosphate phosphohydrolase | H2O + Diisotetradecanoylphosphatidylglycerophosphate => Phosphate + H+ + Diisotetradecanoylphosphatidylglycerol | cytosol | 3.1.3.27 | AYO71_RS26930 | -
rxn10255_c0: isotetradecanoyl-Diacylglycerol kinase | ATP + 1,2-Diisotetradecanoyl-sn-glycerol <=> ADP + 1,2-diisotetradecanoyl-sn-glycerol 3-phosphate | cytosol | 2.7.1.107 | AYO71_RS08640 | -
rxn10207_c0: isotetradecanoyl-glycerol-3-phosphate O-acyltransferase | Glycerol-3-phosphate + fa1coa => CoA + 1-isotetradecanoyl-sn-glycerol 3-phosphate | cytosol | 2.3.1.15 | AYO71_RS08170 or (AYO71_RS22790 and AYO71_RS27620) | -
rxn05454_c0: 15-methyl-hexa-decanoyl-ACP:[acyl-carrier-protein] transferase | CoA + 2 H+ + 15-methyl-hexa-decanoyl-ACP <=> fa11coa + ACP | cytosol | 2.3.1.0 | AYO71_RS02050 and AYO71_RS22785 | -
rxn10205_c0: isoheptadecanoyl-glycerol-3-phosphate O-acyltransferase | Glycerol-3-phosphate + fa11coa => CoA + 1-isoheptadecanoyl-sn-glycerol 3-phosphate | cytosol | 2.3.1.15 | AYO71_RS08170 or (AYO71_RS22790 and AYO71_RS27620) | -
rxn10214_c0: isoheptadecanoyl-1-acylglycerol-3-phosphate O-acyltransferase | fa11coa + 1-isoheptadecanoyl-sn-glycerol 3-phosphate => CoA + H+ + 1,2-diisoheptadecanoyl-sn-glycerol 3-phosphate | cytosol | 2.3.1.51 | AYO71_RS09185 and AYO71_RS11635 and AYO71_RS02985 | -
rxn10253_c0: isoheptadecanoyl-Diacylglycerol kinase | ATP + 1,2-Diisoheptadecanoyl-sn-glycerol <=> ADP + 1,2-diisoheptadecanoyl-sn-glycerol 3-phosphate | cytosol | 2.7.1.107 | AYO71_RS08640 | -
rxn10220_c0: isoheptadecanoyl-phosphatidate cytidylyltransferase | CTP + 1,2-diisoheptadecanoyl-sn-glycerol 3-phosphate <=> PPi + H+ + CDP-1,2-diisoheptadecanoylglycerol | cytosol | 2.7.7.41 | AYO71_RS08270 | -
rxn10226_c0: isoheptadecanoyl-CDPdiacylglycerol-serine O-phosphatidyltransferase | L-Serine + CDP-1,2-diisoheptadecanoylglycerol => CMP + 2 H+ + Diisoheptadecanoylphosphatidylserine | cytosol | 2.7.8.8 | AYO71_RS25825 and AYO71_RS16345 | -
rxn10232_c0: isoheptadecanoyl-phosphatidylserine decarboxylase | 2 H+ + Diisoheptadecanoylphosphatidylserine <=> CO2 + Diisoheptadecanoylphosphatidylethanolamine | cytosol | 4.1.1.65 | AYO71_RS05300 | -
rxn10259_c0: isoheptadecanoyl-CDPdiacylglycerol:sn-glycerol-3-phosphate 3-phosphatidyltransferase | Glycerol-3-phosphate + CDP-1,2-diisoheptadecanoylglycerol <=> CMP + Diisoheptadecanoylphosphatidylglycerophosphate | cytosol | 2.7.8.5 | AYO71_RS15095 | -
rxn10265_c0: isoheptadecanoyl-Phosphatidylglycerophosphate phosphohydrolase | H2O + Diisoheptadecanoylphosphatidylglycerophosphate => Phosphate + H+ + Diisoheptadecanoylphosphatidylglycerol | cytosol | 3.1.3.27 | AYO71_RS26930 | -
rxn05383_c0: 3-methylbutanoyl-CoA:[acyl-carrier-protein] transferase | Isovaleryl-CoA + ACP <=> CoA + H+ + isovaleryl-ACP | cytosol | 2.3.1.0 | AYO71_RS02050 and AYO71_RS22785 | -
rxn05384_c0: 3-methylbutanoyl-ACP:malonyl-[acyl-carrier-protein] C-acyltransferase (decarboxylating) | Malonyl-acyl-carrierprotein- + isovaleryl-ACP => CO2 + ACP + 5-methyl-3-oxo-hexanoyl-ACP | cytosol | 2.3.1.0 | AYO71_RS22250 and AYO71_RS22770 and AYO71_RS09745 and AYO71_RS10515 | -
rxn05385_c0: 5-methyl-3-oxo-hexanoyl-ACP:NADP+ oxidoreductase | NADPH + H+ + 5-methyl-3-oxo-hexanoyl-ACP <=> NADP + 5-methyl-3-hydroxy-hexanoyl-ACP | cytosol | 1.1.1.0 | AYO71_RS13720 and AYO71_RS14445 and AYO71_RS19345 and AYO71_RS14495 and AYO71_RS14160 and AYO71_RS06080 and AYO71_RS24445 and AYO71_RS15335 and AYO71_RS22780 | -
rxn05386_c0: 5-methyl-3-hydroxy-hexanoyl-ACP hydro-lyase | 5-methyl-3-hydroxy-hexanoyl-ACP => H2O + 5-methyl-trans-hex-2-enoyl-ACP | cytosol | 4.2.1.0 | - | -
rxn05387_c0: 5-methyl-trans-hex-2-enoyl-ACP:NADP+ oxidoreductase (A-specific) | NADPH + H+ + 5-methyl-trans-hex-2-enoyl-ACP => NADP + 5-methyl-hexanoyl-ACP | cytosol | 1.3.1.0 | AYO71_RS13935 | -
rxn05388_c0: 5-methyl-hexanoyl-ACP:malonyl-[acyl-carrier-protein] C-acyltransferase (decarboxylating) | Malonyl-acyl-carrierprotein- + 5-methyl-hexanoyl-ACP => CO2 + ACP + 7-methyl-3-oxo-octanoyl-ACP | cytosol | 2.3.1.0 | AYO71_RS22250 and AYO71_RS22770 and AYO71_RS09745 and AYO71_RS10515 | -
rxn05389_c0: 7-methyl-3-oxo-octanoyl-ACP:NADP+ oxidoreductase | NADPH + H+ + 7-methyl-3-oxo-octanoyl-ACP <=> NADP + 7-methyl-3-hydroxy-octanoyl-ACP | cytosol | 1.1.1.0 | AYO71_RS13720 and AYO71_RS14445 and AYO71_RS19345 and AYO71_RS14495 and AYO71_RS14160 and AYO71_RS24445 and AYO71_RS06080 and AYO71_RS15335 and AYO71_RS22780 | -
rxn05390_c0: 7-methyl-3-hydroxy-octanoyl-ACP hydro-lyase | 7-methyl-3-hydroxy-octanoyl-ACP => H2O + 7-methyl-trans-oct-2-enoyl-ACP | cytosol | 4.2.1.0 | - | -
rxn05440_c0: 7-methyl-trans-oct-2-enoyl-ACP:NAD+ oxidoreductase (A-specific) | NADH + H+ + 7-methyl-trans-oct-2-enoyl-ACP => NAD + 7-methyl-octanoyl-ACP | cytosol | 1.3.1.0 | AYO71_RS13530 | -
rxn05392_c0: 7-methyl-octanoyl-ACP:malonyl-[acyl-carrier-protein] C-acyltransferase (decarboxylating) | Malonyl-acyl-carrierprotein- + 7-methyl-octanoyl-ACP => CO2 + ACP + 9-methyl-3-oxo-decanoyl-ACP | cytosol | 2.3.1.0 | AYO71_RS09745 and AYO71_RS22770 and AYO71_RS22250 and AYO71_RS10515 | -
rxn05393_c0: 9-methyl-3-oxo-decanoyl-ACP:NADP+ oxidoreductase | NADPH + H+ + 9-methyl-3-oxo-decanoyl-ACP <=> NADP + 9-methyl-3-hydroxy-decanoyl-ACP | cytosol | 1.1.1.0 | AYO71_RS13720 and AYO71_RS14445 and AYO71_RS19345 and AYO71_RS14495 and AYO71_RS14160 and AYO71_RS24445 and AYO71_RS06080 and AYO71_RS15335 and AYO71_RS22780 | -
rxn05394_c0: 9-methyl-3-hydroxy-decanoyl-ACP hydro-lyase | 9-methyl-3-hydroxy-decanoyl-ACP => H2O + 9-methyl-trans-dec-2-enoyl-ACP | cytosol | 4.2.1.0 | - | -
rxn05441_c0: 9-methyl-trans-dec-2-enoyl-ACP:NAD+ oxidoreductase (A-specific) | NADH + H+ + 9-methyl-trans-dec-2-enoyl-ACP => NAD + 9-methyl-decanoyl-ACP | cytosol | 1.3.1.0 | AYO71_RS13530 | -
rxn05396_c0: 9-methyl-decanoyl-ACP:malonyl-[acyl-carrier-protein] C-acyltransferase (decarboxylating) | Malonyl-acyl-carrierprotein- + 9-methyl-decanoyl-ACP => CO2 + ACP + 11-methyl-3-oxo-dodecanoyl-ACP | cytosol | 2.3.1.0 | AYO71_RS09745 and AYO71_RS22770 and AYO71_RS22250 and AYO71_RS10515 | -
rxn05397_c0: 11-methyl-3-oxo-dodecanoyl-ACP:NADP+ oxidoreductase | NADPH + H+ + 11-methyl-3-oxo-dodecanoyl-ACP <=> NADP + 11-methyl-3-hydroxy-dodecanoyl-ACP | cytosol | 1.1.1.0 | AYO71_RS13720 and AYO71_RS14445 and AYO71_RS19345 and AYO71_RS14495 and AYO71_RS14160 and AYO71_RS06080 and AYO71_RS24445 and AYO71_RS15335 and AYO71_RS22780 | -
rxn05398_c0: 11-methyl-3-hydroxy-dodecanoyl-ACP hydro-lyase | 11-methyl-3-hydroxy-dodecanoyl-ACP => H2O + 11-methyl-trans-dodec-2-enoyl-ACP | cytosol | 4.2.1.0 | - | -
rxn05442_c0: 11-methyl-trans-dodec-2-enoyl-ACP:NAD+ oxidoreductase (A-specific) | NADH + H+ + 11-methyl-trans-dodec-2-enoyl-ACP => NAD + 11-methyl-dodecanoyl-ACP | cytosol | 1.3.1.0 | AYO71_RS13530 | -
rxn05400_c0: 11-methyl-dodecanoyl-ACP:malonyl-[acyl-carrier-protein] C-acyltransferase (decarboxylating) | Malonyl-acyl-carrierprotein- + 11-methyl-dodecanoyl-ACP => CO2 + ACP + 13-methyl-3-oxo-tetra-decanoyl-ACP | cytosol | 2.3.1.0 | AYO71_RS09745 and AYO71_RS22770 and AYO71_RS22250 and AYO71_RS10515 | -
rxn05401_c0: 13-methyl-3-oxo-tetra-decanoyl-ACP:NADP+ oxidoreductase | NADPH + H+ + 13-methyl-3-oxo-tetra-decanoyl-ACP <=> NADP + 13-methyl-3-hydroxy-tetra-decanoyl-ACP | cytosol | 1.1.1.0 | AYO71_RS13720 and AYO71_RS14445 and AYO71_RS19345 and AYO71_RS14495 and AYO71_RS14160 and AYO71_RS06080 and AYO71_RS24445 and AYO71_RS15335 and AYO71_RS22780 | -
rxn05402_c0: 13-methyl-3-hydroxy-tetra-decanoyl-ACP hydro-lyase | 13-methyl-3-hydroxy-tetra-decanoyl-ACP => H2O + 13-methyl-trans-tetra-dec-2-enoyl-ACP | cytosol | 4.2.1.0 | - | -
rxn05443_c0: 13-methyl-trans-tetra-dec-2-enoyl-ACP:NAD+ oxidoreductase (A-specific) | NADH + H+ + 13-methyl-trans-tetra-dec-2-enoyl-ACP => NAD + 13-methyl-tetra-decanoyl-ACP | cytosol | 1.3.1.0 | AYO71_RS13530 | -
rxn05404_c0: 13-methyl-tetra-decanoyl-ACP:malonyl-[acyl-carrier-protein] C-acyltransferase (decarboxylating) | Malonyl-acyl-carrierprotein- + 13-methyl-tetra-decanoyl-ACP => CO2 + ACP + 15-methyl-3-oxo-hexa-decanoyl-ACP | cytosol | 2.3.1.0 | AYO71_RS09745 and AYO71_RS22770 and AYO71_RS22250 and AYO71_RS10515 | -
rxn05405_c0: 15-methyl-3-oxo-hexa-decanoyl-ACP:NADP+ oxidoreductase | NADPH + H+ + 15-methyl-3-oxo-hexa-decanoyl-ACP <=> NADP + 15-methyl-3-hydroxy-hexa-decanoyl-ACP | cytosol | 1.1.1.0 | AYO71_RS13720 and AYO71_RS14445 and AYO71_RS19345 and AYO71_RS14495 and AYO71_RS14160 and AYO71_RS06080 and AYO71_RS24445 and AYO71_RS15335 and AYO71_RS22780 | -
rxn05406_c0: 15-methyl-3-hydroxy-hexa-decanoyl-ACP hydro-lyase | 15-methyl-3-hydroxy-hexa-decanoyl-ACP => H2O + 15-methyl-trans-hexa-dec-2-enoyl-ACP | cytosol | 4.2.1.0 | - | -
rxn05407_c0: 15-methyl-trans-hexa-dec-2-enoyl-ACP:NADP+ oxidoreductase (A-specific) | NADPH + H+ + 15-methyl-trans-hexa-dec-2-enoyl-ACP => NADP + 15-methyl-hexa-decanoyl-ACP | cytosol | 1.3.1.0 | AYO71_RS13935 | -
rxn05444_c0: 15-methyl-trans-hexa-dec-2-enoyl-ACP:NAD+ oxidoreductase (A-specific) | NADH + H+ + 15-methyl-trans-hexa-dec-2-enoyl-ACP => NAD + 15-methyl-hexa-decanoyl-ACP | cytosol | 1.3.1.0 | AYO71_RS13530 | -
rxn05403_c0: 13-methyl-trans-tetra-dec-2-enoyl-ACP:NADP+ oxidoreductase (A-specific) | NADPH + H+ + 13-methyl-trans-tetra-dec-2-enoyl-ACP => NADP + 13-methyl-tetra-decanoyl-ACP | cytosol | 1.3.1.0 | AYO71_RS13935 | -
rxn05399_c0: 11-methyl-trans-dodec-2-enoyl-ACP:NADP+ oxidoreductase (A-specific) | NADPH + H+ + 11-methyl-trans-dodec-2-enoyl-ACP => NADP + 11-methyl-dodecanoyl-ACP | cytosol | 1.3.1.0 | AYO71_RS13935 | -
rxn05395_c0: 9-methyl-trans-dec-2-enoyl-ACP:NADP+ oxidoreductase (A-specific) | NADPH + H+ + 9-methyl-trans-dec-2-enoyl-ACP => NADP + 9-methyl-decanoyl-ACP | cytosol | 1.3.1.0 | AYO71_RS13935 | -
rxn05391_c0: 7-methyl-trans-oct-2-enoyl-ACP:NADP+ oxidoreductase (A-specific) | NADPH + H+ + 7-methyl-trans-oct-2-enoyl-ACP => NADP + 7-methyl-octanoyl-ACP | cytosol | 1.3.1.0 | AYO71_RS13935 | -
rxn05439_c0: 5-methyl-trans-hex-2-enoyl-ACP:NAD+ oxidoreductase (A-specific) | NADH + H+ + 5-methyl-trans-hex-2-enoyl-ACP => NAD + 5-methyl-hexanoyl-ACP | cytosol | 1.3.1.0 | AYO71_RS13530 | -
rxn05410_c0: 4-methyl-3-oxo-pentanoyl-ACP:NADP+ oxidoreductase | NADPH + H+ + 4-methyl-3-oxo-pentanoyl-ACP <=> NADP + 4-methyl-3-hydroxy-pentanoyl-ACP | cytosol | 1.1.1.0 | AYO71_RS13720 and AYO71_RS14445 and AYO71_RS19345 and AYO71_RS14495 and AYO71_RS14160 and AYO71_RS24445 and AYO71_RS06080 and AYO71_RS15335 and AYO71_RS22780 | -
rxn05360_c0: 4-methyl-3-oxo-hexanoyl-ACP:NADP+ oxidoreductase | NADPH + H+ + 4-methyl-3-oxo-hexanoyl-ACP <=> NADP + 4-methyl-3-hydroxy-hexanoyl-ACP | cytosol | 1.1.1.0 | AYO71_RS13720 and AYO71_RS14445 and AYO71_RS19345 and AYO71_RS14495 and AYO71_RS14160 and AYO71_RS06080 and AYO71_RS24445 and AYO71_RS15335 and AYO71_RS22780 | -
rxn05361_c0: 4-methyl-3-hydroxy-hexanoyl-ACP hydro-lyase | 4-methyl-3-hydroxy-hexanoyl-ACP => H2O + 4-methyl-trans-hex-2-enoyl-ACP | cytosol | 4.2.1.0 | - | -
rxn05362_c0: 4-methyl-trans-hex-2-enoyl-ACP:NADP+ oxidoreductase (A-specific) | NADPH + H+ + 4-methyl-trans-hex-2-enoyl-ACP => NADP + 4-methyl-hexanoyl-ACP | cytosol | 1.3.1.0 | AYO71_RS13935 | -
rxn05363_c0: 4-methyl-hexanoyl-ACP:malonyl-[acyl-carrier-protein] C-acyltransferase (decarboxylating) | Malonyl-acyl-carrierprotein- + 4-methyl-hexanoyl-ACP => CO2 + ACP + 6-methyl-3-oxo-octanoyl-ACP | cytosol | 2.3.1.0 | AYO71_RS09745 and AYO71_RS22770 and AYO71_RS22250 and AYO71_RS10515 | -
rxn05364_c0: 6-methyl-3-oxo-octanoyl-ACP:NADP+ oxidoreductase | NADPH + H+ + 6-methyl-3-oxo-octanoyl-ACP <=> NADP + 6-methyl-3-hydroxy-octanoyl-ACP | cytosol | 1.1.1.0 | AYO71_RS13720 and AYO71_RS14445 and AYO71_RS19345 and AYO71_RS14495 and AYO71_RS14160 and AYO71_RS06080 and AYO71_RS24445 and AYO71_RS15335 and AYO71_RS22780 | -
rxn05365_c0: 6-methyl-3-hydroxy-octanoyl-ACP hydro-lyase | 6-methyl-3-hydroxy-octanoyl-ACP => H2O + 6-methyl-trans-oct-2-enoyl-ACP | cytosol | 4.2.1.0 | - | -
rxn05434_c0: 6-methyl-trans-oct-2-enoyl-ACP:NAD+ oxidoreductase (A-specific) | NADH + H+ + 6-methyl-trans-oct-2-enoyl-ACP => NAD + 6-methyl-octanoyl-ACP | cytosol | 1.3.1.0 | AYO71_RS13530 | -
rxn05367_c0: 6-methyl-octanoyl-ACP:malonyl-[acyl-carrier-protein] C-acyltransferase (decarboxylating) | Malonyl-acyl-carrierprotein- + 6-methyl-octanoyl-ACP => CO2 + ACP + 8-methyl-3-oxo-decanoyl-ACP | cytosol | 2.3.1.0 | AYO71_RS22250 and AYO71_RS22770 and AYO71_RS09745 and AYO71_RS10515 | -